Organism: Musa acuminata
Source: BananaCyc enzyme list, placed on PMN pathways by enzyme name (computationally predicted pathway/genome database)

Reaction steps:
1. a tetrahydrofolate + ATP + formate <=> an N10-formyltetrahydrofolate + ADP + phosphate (EC 6.3.4.3)
   enzyme: formate:tetrahydropteroylpolyglutamate ligase, encoded by MA10_G29530
2. an N10-formyltetrahydrofolate + L-glutamate + ATP => an N10-formyltetrahydrofolate + ADP + phosphate (EC 6.3.2.17)
   enzyme: 10-formyl-tetrahydrofolylpolyglutamate synthetase, encoded by MA01_G05040, MA06_G35910, MA09_G03530
3. L-serine + a tetrahydrofolate <=> glycine + a 5,10-methylenetetrahydrofolate + H2O (EC 2.1.2.1)
   enzyme: 5,10-methylenetetrahydrofolate:glycine hydroxymethyltransferase, encoded by MA10_G10950, MA10_G16070, MA10_G21260, MA06_G08130, MA06_G19130, MA06_G26030, MA03_G31970, MA07_G28730, MA08_G00320, MA09_G01590, MA09_G07020
4. a 5,10-methylenetetrahydrofolate + L-glutamate + ATP => a 5,10-methylenetetrahydrofolate + ADP + phosphate (EC 6.3.2.17)
   no enzyme is linked to this step in the database
5. a tetrahydrofolate + L-glutamate + ATP => a tetrahydrofolate + ADP + phosphate (EC 6.3.2.17)
   enzyme: folylpoly-alpha-glutamate synthetase, encoded by MA01_G05040, MA06_G35910, MA09_G03530

Genes (15): MA10_G29530, MA01_G05040, MA06_G35910, MA09_G03530, MA10_G10950, MA10_G16070, MA10_G21260, MA06_G08130, MA06_G19130, MA06_G26030, MA03_G31970, MA07_G28730, MA08_G00320, MA09_G01590, MA09_G07020

The pathway described above is: folate polyglutamylation

Identifier: PWY-2161
Pathway class: Folate Biosynthesis
Evidence in the reference record: experimental

Summary (from the reference record of this pathway):
General background: Folates act as carriers of one-carbon units in bacterial, mammalian and plant tissues and have been found central to the biosynthesis of various elemental compounds, including glycine, methionine, formylmethionine, thymidylate, pantothenate and purine nucleotides [PMID 11337394]. Polyglutamylation of folates up to seven glutamates appears to be crucial since the turnover rate of those compounds is markedly increased [PMID 9190084] and meets the high demands for folates as observed in plants [PMID 11960743]. The turnover of polyglutamylated folates is realized in various pathways (see folate polyglutamylation II) ensuring the recycling and interconversion of those at high costs produced metabolites. The broad variety of folates biosynthesized in tetrahydrofolate biosynthesis II or folate transformations II form the substrates for the polyglutamylation (this pathway) and the pathway transforming the various folate species (see folate transformations I). About the pathway: Polyglutamylation probably takes place after the reduction step of dihydrofoalate to tetrahydrofolate inclusive the subsequent conversion of related derivatives. The addition of glutamate residues to folate occurs via γ-carboxy-links that represent a specific bond which cannot be cleaved by peptidases or proteases specific for α-carboxyl-linked peptide bonds and require the catalytic specificity of gamma-glutamyl hydrolase. The serine hydroxymethyltransferase converts 5,10-methylene-THF to tetrahydrofolate and possesses also a second catalytic activity converting 5,10-methenyl-tetrahydrofolate to 5-formyl-tetrahydrofolate in the presence of glycine [PMID 2201683] [PMID 1536856]. In the next reaction(s) folylpolyglutamate synthase catalyzes the stepwise formation of polyglutamates from various folates [PMID 11752472] which range from terahydrofolate polyglutamates over N10formyl-tetrahydrofolates to 5,10-methylene-tetrahydrofolates. The intermediary step of the reversible formation of N10formyl-tetrahydrofolate from tetrahydrofolate is carried out by formate-tetrahydrofolate ligase (syn. 10-formyl-THF synthetase) which has been demonstrated to possess a monofunctional activity in plants in contrast to the trifunctional complex in other eucaryotes [PMID 1644815] [PMID 12668769].
